Glutathione biosynthesis

Organism: Digitaria exilis
Source: Plant Reactome R-DEX-1119483

Inferred computationally, by protein orthology, from the curated rice pathway; names of forms and residue numbers follow that pathway's proteins.

Part of: Cofactor biosyntheses

Steps in order:

Reaction 1: Glutamate--cysteine ligase
Equation: L-Cys + L-Glu + ATP → gGluCys + Pi + ADP
Location: cytosol
Catalyst: Homologues of glutamate--cysteine ligase (LOC_OS05G03820.1), glutamate-cysteine ligase activity (EC 6.3.2.2)
Where:
  L-Cys = L-cysteine zwitterion
  L-Glu = L-glutamate(1-)
  gGluCys = L-gamma-glutamyl-L-cysteinate(1-)
  Homologues of glutamate--cysteine ligase (LOC_OS05G03820.1) = any of Dexi3B01G0010240, Dexi3A01G0010070
Followed by: step 2

Reaction 2: glutathione synthetase
Equation: gGluCys + ATP + Gly → GSH + Pi + ADP
Location: cytosol
Catalyst: Glutathione synthase., glutathione synthase activity (EC 6.3.2.3)
Where:
  Gly = glycine zwitterion
  GSH = glutathionate(1-)
  Glutathione synthase. = any of Homologues of glutathione synthetase (LOC_OS12G34380.1), Homologues of glutathione synthetase (LOC_OS11G42350.1)
  Homologues of glutathione synthetase (LOC_OS12G34380.1) = any of Dexi3A01G0031250, Dexi3B01G0032710
  Homologues of glutathione synthetase (LOC_OS11G42350.1) = any of Dexi8A01G0016470, Dexi8B01G0014770

Members (6): Dexi3A01G0010070, Dexi3A01G0031250, Dexi3B01G0010240, Dexi3B01G0032710, Dexi8A01G0016470, Dexi8B01G0014770